A KEGG organism pathway
Organism: Thiothrix lacustris (Prokaryotes > Bacteria > other Gammaproteobacteria > Thiothrix)
Genes are placed on KEGG's reference pathway by orthology. The organism may not use every step.

[Reaction sequence 1]
1) Chorismate <=> 4-Hydroxybenzoate. 4-Hydroxybenzoate + Pyruvate <=> Chorismate (R01302, EC 4.1.3.40). Catalysed by chorismate lyase / 3-hydroxybenzoate synthase: RCF98_05295.
2) 4-Hydroxybenzoate + all-trans-Polyprenyl diphosphate => 4-Hydroxy-3-polyprenylbenzoate. all-trans-Polyprenyl diphosphate + 4-Hydroxybenzoate <=> 4-Hydroxy-3-polyprenylbenzoate + Diphosphate (R05000, EC 2.5.1.39). Catalysed by 4-hydroxybenzoate polyprenyltransferase: ubiA (RCF98_08635).
3) 4-Hydroxy-3-polyprenylbenzoate => 2-Polyprenylphenol. 2-Polyprenylphenol + CO2 <=> 4-Hydroxy-3-polyprenylbenzoate (R04985, EC 4.1.1.98). Catalysed by 4-hydroxy-3-polyprenylbenzoate decarboxylase: ubiD (RCF98_08095); flavin prenyltransferase: RCF98_13060.
4) 2-Polyprenylphenol => 2-Polyprenyl-6-hydroxyphenol. 2-Polyprenylphenol + NADPH + H+ + Oxygen <=> 2-Polyprenyl-6-hydroxyphenol + NADP+ + H2O (R08768, EC 1.14.13.240). Catalysed by 2-polyprenylphenol 6-hydroxylase: RCF98_03975.
5) 2-Polyprenyl-6-hydroxyphenol => 2-Polyprenyl-6-methoxyphenol. 2-Polyprenyl-6-hydroxyphenol + S-Adenosyl-L-methionine <=> 2-Polyprenyl-6-methoxyphenol + S-Adenosyl-L-homocysteine (R08769, EC 2.1.1.222). Catalysed by 2-polyprenyl-6-hydroxyphenyl methylase / 3-demethylubiquinone-9 3-methyltransferase: ubiG (RCF98_16770).
6) 2-Polyprenyl-6-methoxyphenol => 2-Methoxy-6-all-trans-polyprenyl-1,4-benzoquinol. 2-Polyprenyl-6-methoxyphenol + Oxygen <=> 2-Methoxy-6-all-trans-polyprenyl-1,4-benzoquinol + H2O (R12658, EC 1.14.13.-). Catalysed by 2-octaprenyl-6-methoxyphenol hydroxylase: ubiH (RCF98_03845).
7) 2-Methoxy-6-all-trans-polyprenyl-1,4-benzoquinol => 5-Methoxy-2-methyl-3-(all-trans-polyprenyl)benzene-1,4-diol. S-Adenosyl-L-methionine + 2-Methoxy-6-all-trans-polyprenyl-1,4-benzoquinol <=> S-Adenosyl-L-homocysteine + 5-Methoxy-2-methyl-3-(all-trans-polyprenyl)benzene-1,4-diol (R09737, EC 2.1.1.201). Catalysed by demethylmenaquinone methyltransferase / 2-methoxy-6-polyprenyl-1,4-benzoquinol methylase: ubiE (RCF98_11365).
8) 5-Methoxy-2-methyl-3-(all-trans-polyprenyl)benzene-1,4-diol => 3-Demethylubiquinol. 5-Methoxy-2-methyl-3-(all-trans-polyprenyl)benzene-1,4-diol + Reduced acceptor + Oxygen <=> 3-Demethylubiquinol + Acceptor + H2O (R12067, EC 1.14.99.60). Catalysed by 3-demethoxyubiquinol 3-hydroxylase: coq7 (RCF98_06120).
9) 3-Demethylubiquinol => Ubiquinol. S-Adenosyl-L-methionine + 3-Demethylubiquinol <=> S-Adenosyl-L-homocysteine + Ubiquinol (R12657, EC 2.1.1.64). Catalysed by 2-polyprenyl-6-hydroxyphenyl methylase / 3-demethylubiquinone-9 3-methyltransferase: ubiG.

[Further reactions]
* 1,4-Dihydroxy-2-naphthoate + all-trans-Polyprenyl diphosphate => Demethylmenaquinol. all-trans-Polyprenyl diphosphate + 1,4-Dihydroxy-2-naphthoate <=> Demethylmenaquinol + Diphosphate + CO2 (R10757, EC 2.5.1.74). Catalysed by 1,4-dihydroxy-2-naphthoate polyprenyltransferase: RCF98_08055.
* Demethylmenaquinol => Menaquinol. Demethylmenaquinol + S-Adenosyl-L-methionine <=> Menaquinol + S-Adenosyl-L-homocysteine (R09736, EC 2.1.1.163). Catalysed by demethylmenaquinone methyltransferase / 2-methoxy-6-polyprenyl-1,4-benzoquinol methylase: ubiE.
* Phylloquinone => Phylloquinol. Phylloquinone + NADH + H+ <=> Phylloquinol + NAD+ (R03816, EC 1.6.5.2). Catalysed by NAD(P)H dehydrogenase (quinone): RCF98_06410; NAD(P)H dehydrogenase (quinone): wrbA (RCF98_00795).
* Links 2-Polyprenyl-3-methyl-6-methoxy-1,4-benzoquinone and 2-Polyprenyl-3-methyl-5-hydroxy-6-methoxy-1,4-benzoquinone. 2-Polyprenyl-3-methyl-6-methoxy-1,4-benzoquinone + Reduced acceptor + Oxygen <=> 2-Polyprenyl-3-methyl-5-hydroxy-6-methoxy-1,4-benzoquinone + Acceptor + H2O (R08775, EC 1.14.13.-). Catalysed by 3-demethoxyubiquinol 3-hydroxylase: coq7.
* Menaquinone => Menaquinol. Menaquinone + H+ + NADH <=> Menaquinol + NAD+ (R02964, EC 1.6.5.2). Catalysed by NAD(P)H dehydrogenase (quinone): RCF98_06410; NAD(P)H dehydrogenase (quinone): wrbA.
* 2-Polyprenyl-6-methoxyphenol + Oxygen <=> 2-Polyprenyl-6-methoxy-1,4-benzoquinone + H2O (R08773, EC 1.14.13.-). Catalysed by 2-octaprenyl-6-methoxyphenol hydroxylase: ubiH.
* 2-Polyprenyl-6-methoxy-1,4-benzoquinone + S-Adenosyl-L-methionine <=> 2-Polyprenyl-3-methyl-6-methoxy-1,4-benzoquinone + S-Adenosyl-L-homocysteine (R08774). Catalysed by demethylmenaquinone methyltransferase / 2-methoxy-6-polyprenyl-1,4-benzoquinol methylase: ubiE.

This pathway is Ubiquinone and other terpenoid-quinone biosynthesis - Thiothrix lacustris.
KEGG pathway tlc00130
Class: Metabolism > Metabolism of cofactors and vitamins

[Modules complete in this genome]
* Ubiquinone biosynthesis, prokaryotes, chorismate (+ polyprenyl-PP) => ubiquinol (M00117)
